Organism: Spirodela polyrhiza
Source: MapMan bin assignment (PLAZA 5.0)

Genes assigned to this bin (4):
Spipo14G0007100, Spipo3G0104400, Spipo5G0006000, Spipo9G0020300

MapMan bin: Solute transport > porins > voltage-gated anion channel (VDAC)
Identifier: 24.4.1
Parent bin: Solute transport > porins
